Organism: Ferribacterium limneticum 77, genome GCF_020510565.1 (Betaproteobacteria); 18 of 23 orthologous groups of one pathway present.

- AroG1, 3-deoxy-D-arabino-heptulosonate 7-phosphate (DAHP) synthase (COG0722; EC 2.5.1.54): KI610_RS06425 (WP_226497831.1, 363 aa), KI610_RS11360 (WP_226495084.1, 357 aa)
- AroB, 3-dehydroquinate synthetase (COG0337; EC 4.2.3.4): KI610_RS01155 (WP_226498489.1, 360 aa)
- AroQ, 3-dehydroquinate dehydratase (COG0757; EC 4.2.1.10): KI610_RS18685 (WP_226496441.1, 159 aa)
- AroE, Shikimate 5-dehydrogenase (COG0169; EC 1.1.1.25): KI610_RS18555 (WP_226496418.1, 274 aa)
- AroK, Shikimate kinase (COG0703; EC 2.7.1.71): KI610_RS01150 (WP_226496899.1, 175 aa)
- AroA, 5-enolpyruvylshikimate-3-phosphate synthase (COG0128; EC 2.5.1.19): KI610_RS15975 (WP_226495942.1, 645 aa)
- AroC, Chorismate synthase (COG0082; EC 4.2.3.5): KI610_RS04590 (WP_226497493.1, 366 aa)
- PheA, Chorismate mutase (COG1605; EC 5.4.99.5): KI610_RS16080 (WP_226495963.1, 367 aa)
- PheA2, Prephenate dehydratase (COG0077; EC 4.2.1.51): KI610_RS16080 (WP_226495963.1, 367 aa)
- TyrA, Prephenate dehydrogenase (COG0287; EC 1.3.1.12): KI610_RS16070 (WP_226495961.1, 289 aa)
- TrpE, Anthranilate/para-aminobenzoate synthases component I (COG0147): KI610_RS03065 (WP_226497225.1, 491 aa), KI610_RS07635 (WP_226498056.1, 543 aa)
- PabA, Anthranilate/para-aminobenzoate synthase component II (glutamine amidotransferase) (COG0512): KI610_RS03165 (WP_226497244.1, 190 aa)
- TrpD, Anthranilate phosphoribosyltransferase glycosyltransferase domain (COG0547; EC 2.4.2.18): KI610_RS03170 (WP_226497245.1, 342 aa), KI610_RS04260 (WP_226497432.1, 329 aa)
- TrpF, Phosphoribosylanthranilate isomerase (COG0135; EC 5.3.1.24): KI610_RS04645 (WP_226497504.1, 208 aa)
- TrpC, Indole-3-glycerol phosphate synthase (COG0134; EC 4.1.1.48): KI610_RS03175 (WP_226497246.1, 262 aa)
- TrpA, Tryptophan synthase alpha chain (COG0159; EC 4.2.1.20): KI610_RS04655 (WP_226497506.1, 268 aa)
- TrpB, Tryptophan synthase beta chain (COG0133; EC 4.2.1.20): KI610_RS04650 (WP_226497505.1, 399 aa)
- TrpB2, Predicted alternative tryptophan synthase beta-subunit (paralog of TrpB) (COG1350; EC 4.2.1.20): KI610_RS17715 (WP_226496266.1, 454 aa)
Not found in this genome: AroGA (COG2876), AroG2 (COG3200), AroD (COG0710), AroK2 (COG1685), AroH (COG4401)

Pathway or system: Aromatic amino acid biosynthesis.
